Gut microbiome atlas model msp_0317: Cysteine and methionine metabolism
Organism: unclassified Clostridiales 5 (metagenomic species pangenome msp_0317)
25 reactions.
The model file names no subsystems; reactions are grouped by the subsystem or pathway that their identifiers have in BiGG, VMH, KEGG or MetaCyc, so a group may be only a fragment of its pathway.

1. S-Adenosyl-L-homocysteine hydrolase (rxn00141), EC 3.3.1.1
   Adenosine + Homocysteine → H2O + S-Adenosyl-homocysteine  (cytosol)

2. S-Adenosyl-L-homocysteine homocysteinylribohydrolase (rxn00143), EC 3.2.2.9
   H2O + S-Adenosyl-homocysteine ⇌ Adenine + S-Ribosylhomocysteine  (cytosol)

3. 5'-Methylthioadenosine:orthophosphate (rxn01022), EC 2.4.2.28
   Phosphate + H+ + 5-Methylthioadenosine ⇌ Adenine + methylthioribose-1-phosphate  (cytosol)

4. 5-Methylthio-5-deoxy-D-ribose-1-phosphate ketol-isomerase (rxn03057), EC 5.3.1.23
   methylthioribose-1-phosphate ⇌ methylthioribulose-1-phosphate  (cytosol)

5. S-Methyl-5-thio-D-ribulose-1-phosphate hydro-lyase (rxn05104), EC 4.2.1.109
   methylthioribulose-1-phosphate → H2O + 2,3-diketo5-methylthio-1-phosphopentane  (cytosol)

6. 2,3-diketo-5-methylthiopentyl-1-phosphate enolase (rxn05105), EC 3.1.3.77
   2,3-diketo5-methylthio-1-phosphopentane ⇌ H+ + 2-Hydroxy-3-keto-5-methylthiopentenyl-1-phosphate  (cytosol)

7. 2-hydroxy-3-keto-5-methylthiopentenyl-1-phosphate phophatase (rxn05106), EC 3.1.3.77
   H2O + 2-Hydroxy-3-keto-5-methylthiopentenyl-1-phosphate → Phosphate + H+ + 1,2-dihydroxy-3-keto-5-methylthiopentene  (cytosol)

8. 1,2-dihydroxy-5-(methylthio)pent-1-en-3-one:oxygen oxidoreductase (rxn05092), EC 1.13.11.54
   O2 + 1,2-dihydroxy-3-keto-5-methylthiopentene → Formate + H+ + 4-methylthio 2-oxobutyrate  (cytosol)

9. 2-keto-4-methylthiobutyrate transamination (rxn05108), EC 2.6.1.5, 2.6.1.57
   L-Glutamate + 4-methylthio 2-oxobutyrate ⇌ 2-Oxoglutarate + L-Methionine  (cytosol)

10. L-Cysteine:2-oxoglutarate aminotransferase (rxn00647), EC 2.6.1.3, 2.6.1.1
   2-Oxoglutarate + L-Cysteine ⇌ L-Glutamate + Mercaptopyruvate  (cytosol)

11. L-Cysteate:2-oxoglutarate aminotransferase (rxn01757), EC 2.6.1.1
   2-Oxoglutarate + L-Cysteate ⇌ L-Glutamate + 3-Sulfopyruvate  (cytosol)

12. 3-Sulfino-L-alanine:2-oxoglutarate aminotransferase (rxn01906), EC 2.6.1.1
   L-Glutamate + 3-Sulfinopyruvate → 2-Oxoglutarate + 3-Sulfinoalanine  (cytosol)

13. ATP:L-methione S-adenosyltransferase (rxn00126), EC 2.5.1.6
   H2O + ATP + L-Methionine ⇌ Phosphate + PPi + S-Adenosyl-L-methionine  (cytosol)

14. S-Adenosyl-L-methionine carboxy-lyase (rxn00127), EC 4.1.1.50
   S-Adenosyl-L-methionine + H+ → CO2 + S-Adenosylmethioninamine  (cytosol)

15. S-Adenosylmethioninamine:putrescine 3-aminopropyltransferase (rxn01406), EC 2.5.1.16
   Putrescine + S-Adenosylmethioninamine → H+ + 5-Methylthioadenosine + Spermidine  (cytosol)

16. S-Adenosylmethioninamine:putrescine 3-aminopropyltransferase (rxn02061), EC 2.5.1.16, 2.5.1.22
   Spermidine + S-Adenosylmethioninamine → H+ + 5-Methylthioadenosine + Spermine  (cytosol)

17. S-Adenosyl-L-methionine:DNA (cytosine-5-)-methyltransferase (rxn06799), EC 2.1.1.37
   S-Adenosyl-L-methionine + DNA cytosine → S-Adenosyl-homocysteine + H+ + DNA 5-methylcytosine  (cytosol)

18. serine O-acetyltransferase (rxn00423), EC 2.3.1.30
   Acetyl-CoA + L-Serine → CoA + O-Acetyl-L-serine  (cytosol)

19. O3-Acetyl-L-serine acetate-lyase (adding hydrogen sulfide) (rxn00649), EC 2.5.1.47, 2.5.1.65, 4.2.99.8
   H2S + O-Acetyl-L-serine → Acetate + H+ + L-Cysteine  (cytosol)

20. L-Cysteine L-homocysteine-lyase (deaminating) (rxn00566), EC 4.1.99.1, 4.4.1.1, 4.4.1.8
   H2O + L-Cysteine → NH3 + Pyruvate + H2S  (cytosol)

21. L-Cystine Lysteine-lyase (deaminating) (rxn01735), EC 4.4.1.1, 4.4.1.8
   H2O + L-Cystine ⇌ NH3 + Pyruvate + Thiocysteine  (cytosol)

22. L-Serine hydro-lyase (deaminating) (rxn00426), EC 4.3.1.17
   L-Serine ⇌ H2O + Dehydroalanine  (cytosol)

23. 5-Methyltetrahydrofolate:L-homocysteine S-methyltransferase (rxn00693), EC 2.1.1.13, 2.1.1.14
   5-Methyltetrahydrofolate + Homocysteine → L-Methionine + Tetrahydrofolate  (cytosol)

24. Acetyl-CoA:L-homoserine O-acetyltransferase (rxn01303), EC 2.3.1.31
   Acetyl-CoA + L-Homoserine → CoA + O-Acetyl-L-homoserine  (cytosol)

25. Succinyl-CoA:L-homoserine O-succinyltransferase (rxn01304), EC 2.3.1.46
   Succinyl-CoA + L-Homoserine → CoA + O-Succinyl-L-homoserine  (cytosol)